Glycine, serine and threonine metabolism - Rhizobium tumorigenes
KEGG pathway rtu00260
Organism: Rhizobium tumorigenes (Prokaryotes > Bacteria > Alphaproteobacteria > Rhizobium)
Genes are placed on KEGG's reference pathway by orthology. The organism may not use every step.
Class: Metabolism > Amino acid metabolism

Serine is derived from 3-phospho-D-glycerate, an intermediate of glycolysis, and glycine is derived from serine. Threonine is an essential amino acid, which animals cannot synthesize. In bacteria and plants, threonine is derived from aspartate.

Threonine biosynthesis, aspartate => homoserine => threonine (module M00018, complete in this genome):
(1) L-Aspartate => 4-Phospho-L-aspartate. ATP + L-Aspartate <=> ADP + 4-Phospho-L-aspartate (R00480, EC 2.7.2.4). Catalysed by aspartate kinase: PR017_13635.
(2) 4-Phospho-L-aspartate => L-Aspartate 4-semialdehyde. L-Aspartate 4-semialdehyde + Orthophosphate + NADP+ <=> 4-Phospho-L-aspartate + NADPH + H+ (R02291, EC 1.2.1.11). Catalysed by aspartate-semialdehyde dehydrogenase: PR017_15435.
(3) L-Aspartate 4-semialdehyde <=> L-Homoserine. L-Homoserine + NAD+ <=> L-Aspartate 4-semialdehyde + NADH + H+ (R01773, EC 1.1.1.3). Catalysed by homoserine dehydrogenase: PR017_08145. Alternatively: L-Homoserine + NADP+ <=> L-Aspartate 4-semialdehyde + NADPH + H+ (R01775, EC 1.1.1.3). Catalysed by homoserine dehydrogenase: PR017_08145.
(4) L-Homoserine => O-Phospho-L-homoserine. ATP + L-Homoserine <=> ADP + O-Phospho-L-homoserine (R01771, EC 2.7.1.39). Catalysed by homoserine kinase type II: PR017_02450.
(5) O-Phospho-L-homoserine => L-Threonine. O-Phospho-L-homoserine + H2O <=> L-Threonine + Orthophosphate (R01466, EC 4.2.3.1). Catalysed by threonine synthase: thrC (PR017_02505).

Betaine degradation, bacteria, betaine => pyruvate (module M00975, complete in this genome):
(1) Betaine => N,N-Dimethylglycine. Betaine + NADH + H+ + Oxygen <=> N,N-Dimethylglycine + NAD+ + Formaldehyde + H2O (R13016, EC 1.14.13.251). Catalysed by glycine betaine monooxygenase A: PR017_02210; glycine betaine monooxygenase B: PR017_02215.
(2) N,N-Dimethylglycine => Sarcosine. N,N-Dimethylglycine + Tetrahydrofolate + Electron-transferring flavoprotein <=> Sarcosine + 5,10-Methylenetetrahydrofolate + Reduced electron-transferring flavoprotein (R01565, EC 1.5.8.4). Catalysed by dimethylglycine dehydrogenase: PR017_11065, PR017_27300.
(3) Sarcosine => Glycine. Sarcosine + H2O + Oxygen <=> Glycine + Formaldehyde + Hydrogen peroxide (R00610, EC 1.5.3.1). Catalysed by sarcosine oxidase: solA (PR017_26730); sarcosine oxidase, subunit alpha: PR017_12280; sarcosine oxidase, subunit beta: PR017_12290; sarcosine oxidase, subunit delta: PR017_12285; sarcosine oxidase, subunit gamma: PR017_12275. Alternatively: Sarcosine + Tetrahydrofolate + Oxygen <=> Glycine + 5,10-Methylenetetrahydrofolate + Hydrogen peroxide (R12967, EC 1.5.3.24). Catalysed by sarcosine oxidase, subunit alpha: PR017_12280; sarcosine oxidase, subunit beta: PR017_12290; sarcosine oxidase, subunit delta: PR017_12285; sarcosine oxidase, subunit gamma: PR017_12275.
(4) Glycine <=> L-Serine. 5,10-Methylenetetrahydrofolate + Glycine + H2O <=> Tetrahydrofolate + L-Serine (R00945, EC 2.1.2.1). Catalysed by glycine hydroxymethyltransferase: PR017_04610.
(5) L-Serine => Pyruvate. L-Serine <=> Pyruvate + Ammonia (R00220, EC 4.3.1.17, 4.3.1.19). Catalysed by L-serine dehydratase: PR017_07175; threonine dehydratase: ilvA (PR017_05890), PR017_11930.

Serine biosynthesis, glycerate-3P => serine (module M00020, complete in this genome):
(1) 3-Phospho-D-glycerate <=> 3-Phosphonooxypyruvate. 3-Phospho-D-glycerate + NAD+ <=> 3-Phosphonooxypyruvate + NADH + H+ (R01513, EC 1.1.1.95). Catalysed by D-3-phosphoglycerate dehydrogenase / 2-oxoglutarate reductase: serA (PR017_23640), PR017_27090.
(2) 3-Phosphonooxypyruvate <=> O-Phospho-L-serine. O-Phospho-L-serine + 2-Oxoglutarate <=> 3-Phosphonooxypyruvate + L-Glutamate (R04173, EC 2.6.1.52). Catalysed by phosphoserine aminotransferase: PR017_23635.
(3) O-Phospho-L-serine => L-Serine. O-Phospho-L-serine + H2O <=> L-Serine + Orthophosphate (R00582, EC 3.1.3.3). Catalysed by phosphoserine phosphatase: serB (PR017_08945).

Betaine biosynthesis, choline => betaine (module M00555, complete in this genome):
(1) Choline => Betaine aldehyde. Choline + Acceptor <=> Betaine aldehyde + Reduced acceptor (R01025, EC 1.1.99.1). Catalysed by choline dehydrogenase: betA (PR017_02950).
(2) Betaine aldehyde => Betaine. Betaine aldehyde + NAD+ + H2O <=> Betaine + NADH + 2 H+ (R02565, EC 1.2.1.8). Catalysed by betaine-aldehyde dehydrogenase: betB (PR017_02965). Alternatively: Betaine aldehyde + NADP+ + H2O <=> Betaine + NADPH + 2 H+ (R02566, EC 1.2.1.8). Catalysed by betaine-aldehyde dehydrogenase: betB.

Glycine cleavage system (module M00621, complete in this genome):
(1) Glycine + Lipoylprotein <=> [Protein]-S8-aminomethyldihydrolipoyllysine + CO2 (R03425, EC 1.4.4.2). Catalysed by glycine cleavage system P protein (glycine dehydrogenase): gcvP (PR017_07320).
(2) [Protein]-S8-aminomethyldihydrolipoyllysine + Tetrahydrofolate <=> Dihydrolipoylprotein + 5,10-Methylenetetrahydrofolate + Ammonia (R04125, EC 2.1.2.10). Catalysed by glycine cleavage system T protein (aminomethyltransferase): gcvT (PR017_07310), PR017_16595, PR017_16730.
(3) Dihydrolipoylprotein => Lipoylprotein. Dihydrolipoylprotein + NAD+ <=> Lipoylprotein + NADH + H+ (R03815, EC 1.8.1.4). Catalysed by dihydrolipoyl dehydrogenase: lpdA (PR017_06280), lpdA (PR017_14275).
(4) From the substrate of step 2: Glycine + Tetrahydrofolate => Ammonia + 5,10-Methylenetetrahydrofolate. Glycine + Tetrahydrofolate + NAD+ <=> 5,10-Methylenetetrahydrofolate + Ammonia + CO2 + NADH + H+ (R01221, EC 1.4.1.27). Catalysed by glycine cleavage system P protein (glycine dehydrogenase): gcvP; dihydrolipoyl dehydrogenase: lpdA; glycine cleavage system T protein (aminomethyltransferase): gcvT, PR017_16595, PR017_16730; glycine cleavage system H protein: gcvH (PR017_07315).

Further reactions:
- L-Threonine <=> Glycine. L-Threonine <=> Glycine + Acetaldehyde (R00751, EC 4.1.2.48). Catalysed by threonine aldolase: PR017_12110.
- Aminoacetone => Methylglyoxal. Aminoacetone + H2O + Oxygen <=> Methylglyoxal + Ammonia + Hydrogen peroxide (R02529, EC 1.4.3.4). Catalysed by monoamine oxidase: PR017_26980.
- Glycine => 5-Aminolevulinate. Succinyl-CoA + Glycine <=> 5-Aminolevulinate + CoA + CO2 (R00830, EC 2.3.1.37). Catalysed by 5-aminolevulinate synthase: hemA (PR017_14165).
- Glycine <=> L-Allothreonine. L-Allothreonine <=> Glycine + Acetaldehyde (R06171, EC 4.1.2.48). Catalysed by threonine aldolase: PR017_12110.
- L-Threonine => 2-Oxobutanoate. L-Threonine <=> 2-Oxobutanoate + Ammonia (R00996, EC 4.3.1.19). Catalysed by threonine dehydratase: ilvA, PR017_11930.
- L-Serine => Phosphatidylserine. CDP-diacylglycerol + L-Serine <=> CMP + Phosphatidylserine (R01800, EC 2.7.8.8). Catalysed by CDP-diacylglycerol---serine O-phosphatidyltransferase: pssA (PR017_04120).
- L-Serine => L-Tryptophan. L-Serine + Indoleglycerol phosphate <=> L-Tryptophan + D-Glyceraldehyde 3-phosphate + H2O (R02722, EC 4.2.1.20). Catalysed by tryptophan synthase alpha chain: trpA (PR017_15695); tryptophan synthase beta chain: trpB (PR017_15690).
- D-Glycerate <=> Hydroxypyruvate. D-Glycerate + NAD+ <=> Hydroxypyruvate + NADH + H+ (R01388, EC 1.1.1.81). Catalysed by glyoxylate/hydroxypyruvate reductase: PR017_26135, PR017_28165.
- D-Glycerate <=> Hydroxypyruvate. D-Glycerate + NADP+ <=> Hydroxypyruvate + NADPH + H+ (R01392, EC 1.1.1.79, 1.1.1.81). Catalysed by glyoxylate/hydroxypyruvate reductase: PR017_26135, PR017_28165.
- D-Glycerate => 2-Phospho-D-glycerate. D-Glycerate + ATP <=> 2-Phospho-D-glycerate + ADP (R08572, EC 2.7.1.165). Catalysed by glycerate 2-kinase: PR017_11475, PR017_19025.
- 2-Phospho-D-glycerate <=> 3-Phospho-D-glycerate (R01518, EC 5.4.2.11). Catalysed by 2,3-bisphosphoglycerate-dependent phosphoglycerate mutase: PR017_03195, PR017_16375.

Compounds on the reference map, across all species:
CO2; Ammonia; Pyruvate; Glycine; Glyoxylate; L-Aspartate; L-Serine; L-Tryptophan; L-Cysteine; Tetrahydrofolate; 2-Oxobutanoate; Choline; 5,10-Methylenetetrahydrofolate; Hydroxypyruvate; L-Threonine; 3-Phospho-D-glycerate; Sarcosine; D-Glycerate; L-Homoserine; Creatine; 5-Aminolevulinate; L-Aspartate 4-semialdehyde; Methylglyoxal; Betaine aldehyde; Guanidinoacetate; 2-Phospho-D-glycerate; Betaine; D-Serine; 1,3-Diaminopropane; O-Phospho-L-serine; N,N-Dimethylglycine; O-Phospho-L-homoserine; [Protein]-S8-aminomethyldihydrolipoyllysine; Aminoacetone; Lipoylprotein; L-Cystathionine; Phosphatidylserine; Dihydrolipoylprotein; 4-Phospho-L-aspartate; (R)-1-Aminopropan-2-ol; 3-Phosphonooxypyruvate; L-2,4-Diaminobutanoate; L-2-Amino-3-oxobutanoic acid; L-Allothreonine; Ectoine; N(gamma)-Acetyldiaminobutyrate; 5-Hydroxyectoine; N(alpha)-Acetyl-L-2,4-diaminobutyrate

Modules complete in this genome:
- Serine biosynthesis, glycerate-3P => serine (M00020)
- Threonine biosynthesis, aspartate => homoserine => threonine (M00018)
- Betaine biosynthesis, choline => betaine (M00555)
- Glycine cleavage system (M00621)
- Betaine degradation, bacteria, betaine => pyruvate (M00975)

Related pathways:
- Glycolysis / Gluconeogenesis; Citrate cycle (TCA cycle); Purine metabolism; Alanine, aspartate and glutamate metabolism; Cysteine and methionine metabolism; Valine, leucine and isoleucine biosynthesis; Lysine biosynthesis; Arginine and proline metabolism; Cyanoamino acid metabolism; D-Amino acid metabolism; Glycerophospholipid metabolism; Sphingolipid metabolism; Pyruvate metabolism; Glyoxylate and dicarboxylate metabolism; Propanoate metabolism; Methane metabolism; Porphyrin metabolism; Sulfur metabolism
